Adenosylcobalamin biosynthesis in Gemmata obscuriglobus

Class: Cofactor biosynthesis. Proteins placed by automatic annotation (unreviewed entries).

Sub-pathway: adenosylcobalamin from cob(II)yrinate a,c-diamide
Step 2 of 7: corrinoid adenosyltransferase (EC 2.5.1.17). Genes: C1280_01015 (A0A2Z3GT98)
  2 cob(II)yrinate a,c diamide + reduced [electron-transfer flavoprotein] + 2 ATP = 2 adenosylcob(III)yrinate a,c-diamide + 2 triphosphate + oxidized [electron-transfer flavoprotein] + 3 H(+) [RHEA:11528]
  2 cob(II)alamin + reduced [electron-transfer flavoprotein] + 2 ATP = 2 adenosylcob(III)alamin + 2 triphosphate + oxidized [electron-transfer flavoprotein] + 3 H(+) [RHEA:28671]
